L-serine biosynthesis in [Clostridium] fimetarium

Class: Amino-acid biosynthesis. Proteins placed by automatic annotation (unreviewed entries).

Sub-pathway: L-serine from 3-phospho-D-glycerate
Step 1 of 3: phosphoglycerate dehydrogenase (EC 1.1.1.95); 2-oxoglutarate reductase (EC 1.1.1.399). Genes: SAMN05421659_11043 (A0A1I0QYK4)
  (2R)-3-phosphoglycerate + NAD(+) = 3-phosphooxypyruvate + NADH + H(+) [RHEA:12641]
  (R)-2-hydroxyglutarate + NAD(+) = 2-oxoglutarate + NADH + H(+) [RHEA:49612]
Step 2 of 3: phosphoserine transaminase (EC 2.6.1.52). Genes: serC (SAMN05421659_11044, A0A1I0QZT3)
  O-phospho-L-serine + 2-oxoglutarate = 3-phosphooxypyruvate + L-glutamate [RHEA:14329]
  4-(phosphooxy)-L-threonine + 2-oxoglutarate = (R)-3-hydroxy-2-oxo-4-phosphooxybutanoate + L-glutamate [RHEA:16573]
